Organism: Secale cereale
Source: MapMan bin assignment (PLAZA 5.0)

Genes assigned to this bin (1):
- GWHGASIY032519

MapMan bin: Cell cycle organisation > mitosis and meiosis > metaphase to anaphase transition > Anaphase-Promoting Complex/Cyclosome (APC/C)-dependent ubiquitination > APC/C E3 ubiquitin protein ligase complex > arc lamp subcomplex > component APC8
Identifier: 13.3.3.1.1.2.4
Parent bin: Cell cycle organisation > mitosis and meiosis > metaphase to anaphase transition > Anaphase-Promoting Complex/Cyclosome (APC/C)-dependent ubiquitination > APC/C E3 ubiquitin protein ligase complex > arc lamp subcomplex
